Ribosome 30S subunit in Streptobacillus moniliformis DSM 12112

Genome GCF_000024565.1 (Fusobacteriota); 20 of 21 orthologous groups present.

- RpsA, Ribosomal protein S1 (COG0539): SMON_RS07265 (WP_012859408.1, 514 aa)
- RpsB, Ribosomal protein S2 (COG0052): SMON_RS01050 (WP_012858257.1, 257 aa)
- RpsC, Ribosomal protein S3 (COG0092): SMON_RS06510 (WP_012859278.1, 219 aa)
- RpsD, Ribosomal protein S4 or related protein (COG0522): SMON_RS01735 (WP_012858381.1, 195 aa)
- RpsE, Ribosomal protein S5 (COG0098): SMON_RS06455 (WP_174250590.1, 166 aa)
- RpsF, Ribosomal protein S6 (COG0360): SMON_RS07530 (WP_012859460.1, 93 aa)
- RpsG, Ribosomal protein S7 (COG0049): SMON_RS00930 (WP_012858233.1, 156 aa)
- RpsH, Ribosomal protein S8 (COG0096): SMON_RS06470 (WP_012859270.1, 131 aa)
- RpsI, Ribosomal protein S9 (COG0103): SMON_RS00065 (WP_012858070.1, 130 aa)
- RpsJ, Ribosomal protein S10 (COG0051): SMON_RS00945 (WP_012858236.1, 102 aa)
- RpsK, Ribosomal protein S11 (COG0100): SMON_RS01730 (WP_012858380.1, 127 aa)
- RpsL, Ribosomal protein S12 (COG0048): SMON_RS00925 (WP_012858232.1, 123 aa)
- RpsM, Ribosomal protein S13 (COG0099): SMON_RS01725 (WP_012858379.1, 121 aa)
- RpsN, Ribosomal protein S14 (COG0199): SMON_RS06475 (WP_012859271.1, 95 aa)
- RpsO, Ribosomal protein S15P/S13E (COG0184): SMON_RS02735 (WP_012858569.1, 87 aa)
- RpsP, Ribosomal protein S16 (COG0228): SMON_RS07375 (WP_012859426.1, 88 aa)
- RpsQ, Ribosomal protein S17 (COG0186): SMON_RS06495 (WP_012859275.1, 84 aa)
- RpsR, Ribosomal protein S18 (COG0238): SMON_RS07520 (WP_012859458.1, 77 aa)
- RpsS, Ribosomal protein S19 (COG0185): SMON_RS06520 (WP_012859280.1, 87 aa)
- RpsT, Ribosomal protein S20 (COG0268): SMON_RS02705 (WP_012858563.1, 88 aa)
Not found in this genome: RpsU (COG0828)
